Pathway: Mismatch repair - Octopus bimaculoides (California two-spot octopus)
KEGG pathway obi03430
Organism: Octopus bimaculoides (California two-spot octopus) (Eukaryotes > Animals > other Protostomes > Mollusks)
Derived from the reference map by orthology, which does not show that the pathway is active here.
Class: Genetic Information Processing > Replication and repair

Genes:
* 106876227: single-stranded DNA-binding protein, mitochondrial [K03111]
* 106867657: mismatch repair endonuclease PMS2 [K10858]
* 106870854: DNA mismatch repair protein Mlh1 [K08734]
* 106880162: DNA mismatch repair protein Msh6 [K08737]
* 106868054: DNA mismatch repair protein Msh2 [K08735]
* 106881712: DNA mismatch repair protein Msh3 [K08736]
* 106883281: uncharacterized protein LOC106883281 [K08739]
* 106878293: replication factor C subunit 1 [K10754]
* 106870562: replication factor C subunit 2 [K10755]
* 106882033: replication factor C subunit 4 [K10755]
* 106872714: replication factor C subunit 3 [K10756]
* 106871854: replication factor C subunit 5 [K10756]
* 106869688: proliferating cell nuclear antigen [K04802]
* 106871652: exonuclease 1 [K10746; EC 3.1.-.-]
* 106876043: replication protein A 70 kDa DNA-binding subunit [K07466]
* 106871444: replication protein A 32 kDa subunit isoform X1 [K10739]
* 106877456: replication protein A 14 kDa subunit [K10740]
* 106881377: DNA polymerase delta catalytic subunit [K02327; EC 2.7.7.7]
* 106873857: LOW QUALITY PROTEIN: DNA polymerase delta subunit 2-like [K02328]
* 106874328: DNA polymerase delta subunit 3 isoform X1 [K03504]
* 106868976: DNA polymerase delta subunit 4 [K03505]
* 106867431: DNA ligase 1 [K10747; EC 6.5.1.1, 6.5.1.6, 6.5.1.7]
